L-isoleucine biosynthesis in Actinomadura latina

Class: Amino-acid biosynthesis. Proteins placed by automatic annotation (unreviewed entries).

Sub-pathway: 2-oxobutanoate from L-threonine
Step 1 of 1: threonine ammonia-lyase (EC 4.3.1.19). Genes: HGB48_21920 (A0A846Z565)
  L-threonine = 2-oxobutanoate + NH4(+) [RHEA:22108]

Sub-pathway: 2-oxobutanoate from pyruvate
Step 1 of 3: (R)-citramalate synthase (EC 2.3.3.21). Genes: HGB48_14145 (A0A846YXS2)
  pyruvate + acetyl-CoA + H2O = (3R)-citramalate + CoA + H(+) [RHEA:19045]

Sub-pathway: L-isoleucine from 2-oxobutanoate
Step 1 of 4: acetolactate synthase (EC 2.2.1.6). Genes: ilvN (HGB48_29295, A0A846Z7L9), HGB48_29290 (A0A846ZCX8)
  2 pyruvate + H(+) = (2S)-2-acetolactate + CO2 [RHEA:25249]
Step 2 of 4: ketol-acid reductoisomerase (NADP(+)) (EC 1.1.1.86); ketol-acid reductoisomerase [NAD(P)(+)] (EC 1.1.1.383). Genes: ilvC (HGB48_29300, A0A846ZAW7)
  (2R)-2,3-dihydroxy-3-methylbutanoate + NADP(+) = (2S)-2-acetolactate + NADPH + H(+) [RHEA:22068]
  (2R,3R)-2,3-dihydroxy-3-methylpentanoate + NADP(+) = (S)-2-ethyl-2-hydroxy-3-oxobutanoate + NADPH + H(+) [RHEA:13493]
Step 3 of 4: dihydroxy-acid dehydratase (EC 4.2.1.9). Genes: ilvD (HGB48_07785, A0A846YS38)
  (2R)-2,3-dihydroxy-3-methylbutanoate = 3-methyl-2-oxobutanoate + H2O [RHEA:24809]
  (2R,3R)-2,3-dihydroxy-3-methylpentanoate = (S)-3-methyl-2-oxopentanoate + H2O [RHEA:27694]
Step 4 of 4: branched-chain-amino-acid transaminase (EC 2.6.1.42). Genes: HGB48_14150 (A0A846Z194)
  L-isoleucine + 2-oxoglutarate = (S)-3-methyl-2-oxopentanoate + L-glutamate [RHEA:24801]
  L-leucine + 2-oxoglutarate = 4-methyl-2-oxopentanoate + L-glutamate [RHEA:18321]
  L-valine + 2-oxoglutarate = 3-methyl-2-oxobutanoate + L-glutamate [RHEA:24813]
Step 4 of 4: branched-chain-amino-acid transaminase (EC 2.6.1.42). Genes: HGB48_34325 (A0A846Z5U8)
  L-isoleucine + 2-oxoglutarate = (S)-3-methyl-2-oxopentanoate + L-glutamate [RHEA:24801]
  L-valine + 2-oxoglutarate = 3-methyl-2-oxobutanoate + L-glutamate [RHEA:24813]
  L-leucine + 2-oxoglutarate = 4-methyl-2-oxopentanoate + L-glutamate [RHEA:18321]
